(R,R)-butane-2,3-diol biosynthesis in Bombilactobacillus mellis

Class: Polyol metabolism. Proteins placed by automatic annotation (unreviewed entries).

Sub-pathway: (R,R)-butane-2,3-diol from pyruvate
Step 2 of 3: acetolactate decarboxylase (EC 4.1.1.5). Genes: aldB (JG29_13240, A0A0F4KNM1)
  (2S)-2-acetolactate + H(+) = (R)-acetoin + CO2 [RHEA:21580]
